L-alanine degradation via transaminase pathway in Rhynchosporium agropyri

Class: Amino-acid degradation. Proteins placed by automatic annotation (unreviewed entries).

Other members. Genes: RAG0_03215 (A0A1E1K3U4)
